Glycerolipid metabolism - Collinsella aerofaciens
KEGG pathway caer00561
Organism: Collinsella aerofaciens (Prokaryotes > Bacteria > Actinomycetota > Collinsella)
Genes are placed on KEGG's reference pathway by orthology. The organism may not use every step.
Class: Metabolism > Lipid metabolism

Reactions:
  1-Acyl-sn-glycerol 3-phosphate => Phosphatidate. Phosphatidate + CoA <=> 1-Acyl-sn-glycerol 3-phosphate + Acyl-CoA (R02241, EC 2.3.1.51). Catalysed by 1-acyl-sn-glycerol-3-phosphate acyltransferase: CSV91_03020.
  Glycerol => sn-Glycerol 3-phosphate. ATP + Glycerol <=> ADP + sn-Glycerol 3-phosphate (R00847, EC 2.7.1.30). Catalysed by glycerol kinase: glpK (CSV91_06995), CSV91_08200.
  Acyl phosphate + sn-Glycerol 3-phosphate => 1-Acyl-sn-glycerol 3-phosphate. Acyl phosphate + sn-Glycerol 3-phosphate <=> 1-Acyl-sn-glycerol 3-phosphate + Orthophosphate (R12241, EC 2.3.1.275). Catalysed by acyl phosphate:glycerol-3-phosphate acyltransferase: plsY (CSV91_03040).
  1,2-Diacyl-sn-glycerol => Phosphatidate. ATP + 1,2-Diacyl-sn-glycerol <=> ADP + Phosphatidate (R02240, EC 2.7.1.107). Catalysed by diacylglycerol kinase (ATP): CSV91_01370.
  1,2-Diacyl-sn-glycerol => 3-D-Glucosyl-1,2-diacylglycerol. UDP-glucose + 1,2-Diacyl-sn-glycerol <=> UDP + 3-D-Glucosyl-1,2-diacylglycerol (R02689, EC 2.4.1.315). Catalysed by processive 1,2-diacylglycerol beta-glucosyltransferase: CSV91_03150.
  3-D-Glucosyl-1,2-diacylglycerol => Diglucosyldiacylglycerol. 3-D-Glucosyl-1,2-diacylglycerol + UDP-glucose <=> Diglucosyldiacylglycerol + UDP (R04377, EC 2.4.1.315). Catalysed by processive 1,2-diacylglycerol beta-glucosyltransferase: CSV91_03150.
  Glycerol <=> Glycerone. Glycerol + NAD+ <=> Glycerone + NADH + H+ (R01034, EC 1.1.1.6). Catalysed by glycerol dehydrogenase: gldA (CSV91_09720), gldA (CSV91_09725).
  D-Glyceraldehyde <=> D-Glycerate. D-Glyceraldehyde + NAD+ + H2O <=> D-Glycerate + NADH + H+ (R01752, EC 1.2.1.3). Catalysed by aldehyde dehydrogenase (NAD+): CSV91_00490.
  D-Glycerate => 2-Phospho-D-glycerate. D-Glycerate + ATP <=> 2-Phospho-D-glycerate + ADP (R08572, EC 2.7.1.165). Catalysed by glycerate 2-kinase: CSV91_07250.
  Acyl-[acyl-carrier protein] => Acyl phosphate. Acyl-[acyl-carrier protein] + Orthophosphate <=> Acyl phosphate + Acyl-carrier protein (R12240, EC 2.3.1.274). Catalysed by phosphate acyltransferase: plsX (CSV91_02325).
